Organism: Solanum lycopersicum
Source: MapMan bin assignment (MapMan store resource 539)

Bifunctional molybdopterin adenylyltransferase and molybdenumtransferase (1):
LOC101253012

MapMan bin: Coenzyme metabolism > molybdenum cofactor biosynthesis > molybdenum ion insertion
Identifier: 7.1.3
Parent bin: Coenzyme metabolism > molybdenum cofactor biosynthesis
Child terms with annotated genes: Coenzyme metabolism > molybdenum cofactor biosynthesis > molybdenum ion insertion > bifunctional molybdopterin adenylyltransferase and molybdenumtransferase (CNX1) (1)
